Organism: Solanum tuberosum. Proteins placed by automatic annotation (unreviewed entries).

Sub-pathway: isopentenyl diphosphate from 1-deoxy-D-xylulose 5-phosphate
Step 1 of 6: 1-deoxy-D-xylulose-5-phosphate reductoisomerase (EC 1.1.1.267). Genes: LOC102596520 (M1C9V8)
  2-C-methyl-D-erythritol 4-phosphate + NADP(+) = 1-deoxy-D-xylulose 5-phosphate + NADPH + H(+) [RHEA:13717]
Step 4 of 6: 2-C-methyl-D-erythritol 2,4-cyclodiphosphate synthase (EC 4.6.1.12). Genes: LOC102582363 (M1AW71)
  4-CDP-2-C-methyl-D-erythritol 2-phosphate = 2-C-methyl-D-erythritol 2,4-cyclic diphosphate + CMP [RHEA:23864]

Pathway: isopentenyl diphosphate biosynthesis via DXP pathway (isoprenoid biosynthesis) in Solanum tuberosum.
